Organism: Setaria italica
Source: PlantRegMap
Method: promoter scan with the factor's binding motif, no further support

Genes with the motif in their promoter (109):
Seita.1G010500, Seita.1G057100, Seita.1G073400, Seita.1G073500, Seita.1G086000, Seita.1G259700, Seita.1G345100, Seita.1G353100, Seita.2G005300, Seita.2G020100, Seita.2G031800, Seita.2G037400, Seita.2G051500, Seita.2G051600, Seita.2G077300, Seita.2G120300, Seita.2G132900, Seita.2G162200, Seita.2G178000, Seita.2G211200, Seita.2G224900, Seita.2G239800, Seita.2G277200, Seita.2G366100, Seita.2G385400,
Seita.2G396100, Seita.2G433400, Seita.3G062800, Seita.3G089600, Seita.3G104200, Seita.3G123400, Seita.3G124300, Seita.3G149600, Seita.3G159600, Seita.3G211900, Seita.3G225900, Seita.3G263000, Seita.3G273000, Seita.3G329400, Seita.3G329600, Seita.3G329800, Seita.3G329900, Seita.3G336000, Seita.3G338600, Seita.3G368300, Seita.4G001500, Seita.4G007100, Seita.4G007200, Seita.4G023100, Seita.4G086200,
Seita.4G111100, Seita.4G124000, Seita.4G151200, Seita.4G210000, Seita.4G219800, Seita.4G256400, Seita.4G260200, Seita.4G262800, Seita.4G276800, Seita.4G285400, Seita.5G036200, Seita.5G078800, Seita.5G091300, Seita.5G103100, Seita.5G118400, Seita.5G209100, Seita.5G239200, Seita.5G257500, Seita.5G315900, Seita.5G334200, Seita.5G372200, Seita.5G384500, Seita.5G389700, Seita.5G415000, Seita.6G019900,
Seita.6G030400, Seita.6G044000, Seita.6G249600, Seita.7G098800, Seita.7G207000, Seita.7G247700, Seita.7G261100, Seita.7G276300, Seita.8G021600, Seita.8G064400, Seita.8G064600, Seita.8G120100, Seita.8G201900, Seita.8G208300, Seita.8G211100, Seita.8G218100, Seita.8G235300, Seita.9G011300, Seita.9G032400, Seita.9G215200, Seita.9G236700, Seita.9G239000, Seita.9G256700, Seita.9G388500, Seita.9G393300,
Seita.9G450600, Seita.9G450700, Seita.9G491600, Seita.9G502100, Seita.9G513700, Seita.9G559300, Seita.9G567100, Seita.9G573000, Seita.J005300

Regulon: Seita.3G394000 targets
